Thiamine diphosphate biosynthesis in Myxococcus xanthus DK 1622

Class: Cofactor biosynthesis. Proteins placed by automatic annotation (unreviewed entries).

Sub-pathway: thiamine diphosphate from thiamine phosphate
Step 1 of 1: thiamine-phosphate kinase (EC 2.7.4.16). Genes: thiL (MXAN_6697, Q1CXQ9)
  thiamine phosphate + ATP = thiamine diphosphate + ADP [RHEA:15913]

Not placed at a step:
Other members. Genes: MXAN_5085 (Q1D284), thiO (MXAN_4231, Q1D4L7), thiD (MXAN_2287, Q1DA15)
